L-serine biosynthesis in Paraeggerthella hongkongensis

Class: Amino-acid biosynthesis. Proteins placed by automatic annotation (unreviewed entries).

Sub-pathway: L-serine from 3-phospho-D-glycerate
Step 1 of 3: phosphoglycerate dehydrogenase (EC 1.1.1.95); 2-oxoglutarate reductase (EC 1.1.1.399). Genes: DMP08_09790 (A0A3N0B1G0), DMP08_02900 (A0A3N0BJX3)
  (2R)-3-phosphoglycerate + NAD(+) = 3-phosphooxypyruvate + NADH + H(+) [RHEA:12641]
  (R)-2-hydroxyglutarate + NAD(+) = 2-oxoglutarate + NADH + H(+) [RHEA:49612]
Step 2 of 3: phosphoserine transaminase (EC 2.6.1.52). Genes: serC (DMP08_02630, A0A3N0BKR4)
  O-phospho-L-serine + 2-oxoglutarate = 3-phosphooxypyruvate + L-glutamate [RHEA:14329]
  4-(phosphooxy)-L-threonine + 2-oxoglutarate = (R)-3-hydroxy-2-oxo-4-phosphooxybutanoate + L-glutamate [RHEA:16573]
